L-leucine biosynthesis in Thermomonospora curvata DSM 43183

Class: Amino-acid biosynthesis. Proteins placed by automatic annotation (unreviewed entries).

Sub-pathway: L-leucine from 3-methyl-2-oxobutanoate
Step 1 of 4: 2-isopropylmalate synthase (EC 2.3.3.13). Genes: leuA (Tcur_3235, D1A9T8)
  3-methyl-2-oxobutanoate + acetyl-CoA + H2O = (2S)-2-isopropylmalate + CoA + H(+) [RHEA:21524]
Step 2 of 4: 3-isopropylmalate dehydratase (EC 4.2.1.33). Genes: leuD (Tcur_3462, D1AB57), leuC (Tcur_3463, D1AB58)
  (2R,3S)-3-isopropylmalate = (2S)-2-isopropylmalate [RHEA:32287]
Step 4 of 4: branched-chain-amino-acid transaminase (EC 2.6.1.42). Genes: Tcur_3543 (D1ABQ5)
  L-valine + 2-oxoglutarate = 3-methyl-2-oxobutanoate + L-glutamate [RHEA:24813]
  L-leucine + 2-oxoglutarate = 4-methyl-2-oxopentanoate + L-glutamate [RHEA:18321]
  L-isoleucine + 2-oxoglutarate = (S)-3-methyl-2-oxopentanoate + L-glutamate [RHEA:24801]
